CTP biosynthesis via de novo pathway in Planococcus maitriensis

Class: Pyrimidine metabolism. Proteins placed by automatic annotation (unreviewed entries).

Sub-pathway: UDP from UMP (UMPK route)
Step 1 of 1: UMP kinase (EC 2.7.4.22). Genes: pyrH (DP119_05260, A0A365KBM9)
  UMP + ATP = UDP + ADP [RHEA:24400]

Sub-pathway: CTP from UDP
Step 2 of 2: CTP synthase (glutamine hydrolyzing) (EC 6.3.4.2). Genes: pyrG (DP119_02220, A0A365K9R3)
  UTP + L-glutamine + ATP + H2O = CTP + L-glutamate + ADP + phosphate + 2 H(+) [RHEA:26426]
  UTP + NH4(+) + ATP = CTP + ADP + phosphate + 2 H(+) [RHEA:16597]
  L-glutamine + H2O = L-glutamate + NH4(+) [RHEA:15889]
